Fatty Acid Metabolism in Chthoniobacter flavus Ellin428
Subsystem of EMBL GEMs Chthoniobacter flavus Ellin428, a genome-scale metabolic model of Chthoniobacter flavus Ellin428. It holds 7 reactions and 1 gene.
The model file names no subsystems; reactions are grouped by the subsystem or pathway that their identifiers have in BiGG, VMH, KEGG or MetaCyc, so a group may be only a fragment of its pathway.

1. Palmitoyl CoA desaturase  n C160CoA   n C161CoA (DESAT16), EC 1.14.19.1
   H+ + NADPH + O2 + Palmitoyl-CoA (n-C16:0CoA) → 2 H2O + Hexadecenoyl-CoA (n-C16:1CoA) + NADP+  (cytosol)
   Genes: WP_006981334.1

2. Stearoyl CoA desaturase  n C180CoA   n C181CoA (DESAT18), EC 1.14.19.1
   H+ + NADPH + O2 + Stearoyl-CoA (n-C18:0CoA) → 2 H2O + NADP+ + Octadecenoyl-CoA (n-C18:1CoA)  (cytosol)
   Genes: WP_006981334.1

3. FAO10
   ATP + 9 CoA + 7 FAD + 8 H2O + 8 NAD+ + Octadecenoate (n-C18:1) → 9 Acetyl-CoA + AMP + 7 FADH2 + 8 H+ + 8 NADH + Diphosphate  (cytosol)

4. FAO11
   ATP + 8 CoA + 6 FAD + 7 H2O + Hexadecenoate (n-C16:1) + 7 NAD+ → 8 Acetyl-CoA + AMP + 6 FADH2 + 7 H+ + 7 NADH + Diphosphate  (cytosol)

5. PLIPA1E160, EC 3.1.1.32
   H2O + Phosphatidylethanolamine (dihexadecanoyl, n-C16:0) → 2-Acyl-sn-glycero-3-phosphoethanolamine (n-C16:0) + H+ + Hexadecanoate (n-C16:0)  (cytosol)

6. PLIPA1E180, EC 3.1.1.32
   H2O + Phosphatidylethanolamine (dioctadecanoyl, n-C18:0) → 2-Acyl-sn-glycero-3-phosphoethanolamine (n-C18:0) + H+ + Octadecanoate (n-C18:0)  (cytosol)

7. FAS200
   3 H+ + Malonyl-CoA + 2 NADPH + Octadecanoate (n-C18:0) → CO2 + CoA + H2O + 2 NADP+ + Arachidic acid  (cytosol)